stearate biosynthesis II (bacteria and plants)

Organism: Streptococcus pneumoniae D39
Source: SPNE373153Cyc 17.0 (computationally predicted pathway/genome database)

Identifier: PWY-5989
Synonyms: stearic acid biosynthesis
Pathway class: Stearate Biosynthesis
Linked pathways: a palmitoyl-[acp] -> palmitate biosynthesis II (bacteria and plants); palmitate -> palmitate biosynthesis II (bacteria and plants)
Evidence: computational

Steps:
1. a palmitoyl-[acp] + malonyl-CoA + H+ => a 3-oxo-stearoyl-[acp] + CO2 + coenzyme A (EC 2.3.1.41; RXN-9632)
   enzyme: 3-oxoacyl-ACP synthase, encoded by fabH (SPD_0380); located in cytoplasm
   enzyme: 3-oxoacyl-(acyl carrier protein) synthase II, encoded by fabF (SPD_0385); located in cytoplasm
2. a 3-oxo-stearoyl-[acp] + NADPH + H+ => a (R)-3-hydroxystearoyl-[acp] + NADP+ (EC 2.3.1.86, 1.1.1.100; RXN-9633)
   enzyme: 3-ketoacyl-ACP reductase, encoded by fabG (SPD_0384), fabG (SPD_0695); located in cytoplasm
3. a (R)-3-hydroxystearoyl-[acp] => a trans-octadec-2-enoyl-[acp] + H2O (EC 2.3.1.86, 4.2.1.59; RXN-9634)
   no enzyme is linked to this step in the database
4. a trans-octadec-2-enoyl-[acp] + NADH + H+ => a stearoyl-[acp] + NAD+ (EC 1.3.1.9; RXN-9635)
   no enzyme is linked to this step in the database
5. a stearoyl-[acp] + H2O => stearate + a holo-[acyl-carrier protein] + H+ (EC 3.1.2.14; RXN-9548)
   no enzyme is linked to this step in the database

Genes (3): fabH, fabF, fabG
